# Atrazine degradation - Leptolyngbya sp. NIES-3755
KEGG pathway len00791
Organism: Leptolyngbya sp. NIES-3755 (Prokaryotes > Bacteria > Cyanobacteriota > Leptolyngbya)
Projected from a reference pathway through KEGG orthologs, so not all of it need apply to this organism.
Class: Metabolism > Xenobiotics biodegradation and metabolism

Reactions:
  Urea => CO2. Urea + H2O <=> CO2 + 2 Ammonia (R00131, EC 3.5.1.5). Catalysed by urease subunit alpha: LEP3755_17410; urease subunit beta: LEP3755_51870; urease subunit gamma: LEP3755_51860.
  Urea => Urea-1-carboxylate. ATP + Urea + HCO3- <=> ADP + Orthophosphate + Urea-1-carboxylate (R00774, EC 6.3.4.6). Catalysed by urea/guanidine carboxylase: LEP3755_21500.
  Urea => HCO3-. Urea + 2 H2O <=> HCO3- + 2 Ammonia (R13420, EC 3.5.1.5). Catalysed by urease subunit alpha: LEP3755_17410; urease subunit beta: LEP3755_51870; urease subunit gamma: LEP3755_51860.
  1-Carboxybiuret => Urea-1,3-dicarboxylate. 1-Carboxybiuret + H2O <=> Urea-1,3-dicarboxylate + Ammonia (R12333, EC 3.5.1.131). Catalysed by 1-carboxybiuret hydrolase: LEP3755_41510.
  Biuret => Urea-1-carboxylate. Biuret + H2O <=> Urea-1-carboxylate + Ammonia (R05563, EC 3.5.1.84). Catalysed by biuret amidohydrolase: LEP3755_13110, LEP3755_21450, LEP3755_35100.
  ATP + Guanidine + HCO3- <=> ADP + Orthophosphate + Carboxyguanidine (R13626, EC 6.3.4.26). Catalysed by urea/guanidine carboxylase: LEP3755_21500.
